Pyridoxal 5'-phosphate biosynthesis in Kribbella qitaiheensis

Class: Cofactor biosynthesis. Proteins placed by automatic annotation (unreviewed entries).

Member: pyridoxal 5'-phosphate synthase (glutamine hydrolyzing) (EC 4.3.3.6). Genes: pdxS (F1D05_00255, A0A7G6WRK2)
  aldehydo-D-ribose 5-phosphate + D-glyceraldehyde 3-phosphate + L-glutamine = pyridoxal 5'-phosphate + L-glutamate + phosphate + 3 H2O + H(+) [RHEA:31507]
Member: pyridoxal 5'-phosphate synthase (glutamine hydrolyzing) (EC 4.3.3.6); glutaminase (EC 3.5.1.2). Genes: pdxT (F1D05_00355, A0A7G6WRL4)
  aldehydo-D-ribose 5-phosphate + D-glyceraldehyde 3-phosphate + L-glutamine = pyridoxal 5'-phosphate + L-glutamate + phosphate + 3 H2O + H(+) [RHEA:31507]
  L-glutamine + H2O = L-glutamate + NH4(+) [RHEA:15889]
